Organism: Flavobacterium terrigena. Proteins placed by automatic annotation (unreviewed entries).

Sub-pathway: adenosylcobalamin from cob(II)yrinate a,c-diamide
Step 2 of 7: corrinoid adenosyltransferase (EC 2.5.1.17). Genes: SAMN05660918_1924 (A0A1H6UVK8)
  2 cob(II)yrinate a,c diamide + reduced [electron-transfer flavoprotein] + 2 ATP = 2 adenosylcob(III)yrinate a,c-diamide + 2 triphosphate + oxidized [electron-transfer flavoprotein] + 3 H(+) [RHEA:11528]
  2 cob(II)alamin + reduced [electron-transfer flavoprotein] + 2 ATP = 2 adenosylcob(III)alamin + 2 triphosphate + oxidized [electron-transfer flavoprotein] + 3 H(+) [RHEA:28671]
Step 5 of 7: adenosylcobinamide-phosphate guanylyltransferase (EC 2.7.7.62); adenosylcobinamide kinase (EC 2.7.1.156). Genes: SAMN05660918_0711 (A0A1H6QWA8)
  adenosylcob(III)inamide phosphate + GTP + H(+) = adenosylcob(III)inamide-GDP + diphosphate [RHEA:22712]
  adenosylcob(III)inamide + ATP = adenosylcob(III)inamide phosphate + ADP + H(+) [RHEA:15769]
  adenosylcob(III)inamide + GTP = adenosylcob(III)inamide phosphate + GDP + H(+) [RHEA:15765]
Step 7 of 7: adenosylcobinamide-GDP ribazoletransferase (EC 2.7.8.26). Genes: cobS (SAMN05660918_0708, A0A1H6QRV7)
  alpha-ribazole 5'-phosphate + adenosylcob(III)inamide-GDP = adenosylcob(III)alamin 5'-phosphate + GMP + H(+) [RHEA:23560]
  alpha-ribazole + adenosylcob(III)inamide-GDP = adenosylcob(III)alamin + GMP + H(+) [RHEA:16049]

Pathway: adenosylcobalamin biosynthesis (cofactor biosynthesis) in Flavobacterium terrigena.
